Pathway: O-Antigen nucleotide sugar biosynthesis - Jannaschia sp. CCS1
KEGG pathway jan00541
Organism: Jannaschia sp. CCS1 (Prokaryotes > Bacteria > Alphaproteobacteria > Jannaschia)
The steps and any description are KEGG's general ones. This genome's genes are matched to them by orthology.
Class: Metabolism > Glycan biosynthesis and metabolism

The O-antigen is a repetitive glycan polymer with a repeat unit of two to six sugar residues, and comprises the outermost and immunogenic domain of the lipopolysaccharide (map00540). Most of the sugar residues are derived from nucleotide sugars and the genes for their biosynthesis seem to be well conserved among Gram-negative bacterial species. They include UDP-sugars synthesized from Glc-1P via UDP-Glc or from GlcNAc-1P via UDP-GlcNAc, GDP-sugars synthesized from Fru-6P via GDP-Man, and dTDP-sugars and CDP-sugars synthesized from Glc-1P via dTDP-Glc and CDP-Glc, respectively. CMP-sugars are also synthesized from UDP-GlcNAc. The O-antigen nucleotide sugar biosynthesis genes often form gene clusters with glycosyltransferase genes and other processing genes such as for translocation and polymerization.

dTDP-L-Rha biosynthesis, Glc-1P => dTDP-L-Rha (module M00793, complete in this genome)
Step 1: D-Glucose 1-phosphate => dTDP-glucose. dTTP + D-Glucose 1-phosphate <=> Diphosphate + dTDP-glucose (R02328, EC 2.7.7.24). Catalysed by glucose-1-phosphate thymidylyltransferase: Jann_3841.
Step 2: dTDP-glucose => dTDP-4-oxo-6-deoxy-D-glucose. dTDP-glucose <=> dTDP-4-oxo-6-deoxy-D-glucose + H2O (R06513, EC 4.2.1.46). Catalysed by dTDP-glucose 4,6-dehydratase: Jann_3843.
Step 3: dTDP-4-oxo-6-deoxy-D-glucose <=> dTDP-4-dehydro-beta-L-rhamnose (R06514, EC 5.1.3.13). Catalysed by dTDP-4-dehydrorhamnose 3,5-epimerase: Jann_3844.
Step 4: dTDP-4-dehydro-beta-L-rhamnose => dTDP-L-rhamnose. dTDP-L-rhamnose + NADP+ <=> dTDP-4-dehydro-beta-L-rhamnose + NADPH + H+ (R02777, EC 1.1.1.133). Catalysed by dTDP-4-dehydrorhamnose reductase: Jann_3842.

GDP-6-deoxy-Tal biosynthesis, GDP-Man => GDP-6-deoxy-Tal (module M01019, complete in this genome)
Step 1: GDP-mannose => GDP-4-dehydro-6-deoxy-D-mannose. GDP-mannose <=> GDP-4-dehydro-6-deoxy-D-mannose + H2O (R00888, EC 4.2.1.47). Catalysed by GDPmannose 4,6-dehydratase: Jann_4280.
Step 2: GDP-4-dehydro-6-deoxy-D-mannose => GDP-6-deoxy-D-talose. GDP-6-deoxy-D-talose + NAD+ <=> GDP-4-dehydro-6-deoxy-D-mannose + NADH + H+ (R03396, EC 1.1.1.135). Catalysed by GDP-6-deoxy-D-talose 4-dehydrogenase: Jann_4281. Alternatively: GDP-6-deoxy-D-talose + NADP+ <=> GDP-4-dehydro-6-deoxy-D-mannose + NADPH + H+ (R03398, EC 1.1.1.135). Catalysed by GDP-6-deoxy-D-talose 4-dehydrogenase: Jann_4281.

CMP-KDO biosynthesis, ribulose-5P => CMP-KDO (module M00063, partly present)
Step 1: D-Ribulose 5-phosphate <=> D-Arabinose 5-phosphate. D-Arabinose 5-phosphate <=> D-Ribulose 5-phosphate (R01530, EC 5.3.1.13). Catalysed by arabinose-5-phosphate isomerase: Jann_0073.
Step 2: D-Arabinose 5-phosphate => 3-Deoxy-D-manno-octulosonate 8-phosphate. 3-Deoxy-D-manno-octulosonate 8-phosphate + Orthophosphate <=> Phosphoenolpyruvate + D-Arabinose 5-phosphate + H2O (R03254, EC 2.5.1.55). Catalysed by 2-dehydro-3-deoxyphosphooctonate aldolase (KDO 8-P synthase): Jann_3658.
Step 3: 3-Deoxy-D-manno-octulosonate 8-phosphate => 3-Deoxy-D-manno-octulosonate. Reaction R03350. No gene is listed for this step.
Step 4: 3-Deoxy-D-manno-octulosonate => CMP-3-deoxy-D-manno-octulosonate. CTP + 3-Deoxy-D-manno-octulosonate <=> Diphosphate + CMP-3-deoxy-D-manno-octulosonate (R03351, EC 2.7.7.38). Catalysed by 3-deoxy-manno-octulosonate cytidylyltransferase (CMP-KDO synthetase): Jann_0216.

GDP-DDmanHep biosynthesis, sedoheptulose-7P => GDP-DDmanHep (module M01028, partly present)
Step 1: Sedoheptulose 7-phosphate <=> D-glycero-alpha-D-manno-Heptose 7-phosphate (R09769, EC 5.3.1.28). Catalysed by D-sedoheptulose 7-phosphate isomerase: Jann_4242.
Step 2: D-glycero-alpha-D-manno-Heptose 7-phosphate => D-glycero-alpha-D-manno-Heptose 1,7-bisphosphate. D-glycero-alpha-D-manno-Heptose 7-phosphate + ATP <=> D-glycero-alpha-D-manno-Heptose 1,7-bisphosphate + ADP (R09770, EC 2.7.1.168). Catalysed by D-glycero-alpha-D-manno-heptose-7-phosphate kinase: Jann_4245.
Step 3: D-glycero-alpha-D-manno-Heptose 1,7-bisphosphate => D-glycero-alpha-D-manno-Heptose 1-phosphate. D-glycero-alpha-D-manno-Heptose 1,7-bisphosphate + H2O <=> D-glycero-alpha-D-manno-Heptose 1-phosphate + Orthophosphate (R09771, EC 3.1.3.83). Catalysed by D-glycero-D-manno-heptose 1,7-bisphosphate phosphatase: Jann_4248.
Step 4: D-glycero-alpha-D-manno-Heptose 1-phosphate => GDP-D-glycero-alpha-D-manno-heptose. Reaction R09772. No gene is listed for this step.

Further reactions
- UDP-glucose => UDP-glucuronate. UDP-glucose + H2O + 2 NAD+ <=> UDP-glucuronate + 2 NADH + 2 H+ (R00286, EC 1.1.1.22). Catalysed by UDPglucose 6-dehydrogenase: Jann_0076.
- Sedoheptulose 7-phosphate <=> D-glycero-beta-D-manno-Heptose 7-phosphate (R05645, EC 5.3.1.28). Catalysed by D-sedoheptulose 7-phosphate isomerase: Jann_4242.
- D-glycero-beta-D-manno-Heptose 1,7-bisphosphate => D-glycero-beta-D-manno-Heptose 1-phosphate. D-glycero-beta-D-manno-Heptose 1,7-bisphosphate + H2O <=> D-glycero-beta-D-manno-Heptose 1-phosphate + Orthophosphate (R05647, EC 3.1.3.82). Catalysed by D-glycero-D-manno-heptose 1,7-bisphosphate phosphatase: Jann_4248.
- D-Mannose 1-phosphate <=> GDP-mannose. GTP + D-Mannose 1-phosphate <=> Diphosphate + GDP-mannose (R00885, EC 2.7.7.13). Catalysed by mannose-1-phosphate guanylyltransferase: Jann_4247; mannose-1-phosphate guanylyltransferase / mannose-6-phosphate isomerase: Jann_4214.
- D-Glucose 1-phosphate <=> UDP-glucose. UTP + D-Glucose 1-phosphate <=> Diphosphate + UDP-glucose (R00289, EC 2.7.7.9). Catalysed by UTP--glucose-1-phosphate uridylyltransferase: Jann_0218.
- N-Acetyl-alpha-D-glucosamine 1-phosphate => UDP-N-acetyl-alpha-D-glucosamine. UTP + N-Acetyl-alpha-D-glucosamine 1-phosphate <=> Diphosphate + UDP-N-acetyl-alpha-D-glucosamine (R00416, EC 2.7.7.23). Catalysed by bifunctional UDP-N-acetylglucosamine pyrophosphorylase / glucosamine-1-phosphate N-acetyltransferase: Jann_3185.

Compounds on the reference map, across all species
UDP-glucose; UDP-N-acetyl-alpha-D-glucosamine; UDP-alpha-D-galactose; D-Fructose 6-phosphate; GDP-mannose; D-Glucose 1-phosphate; CMP-N-acetylneuraminate; UDP-glucuronate; UDP-N-acetyl-D-galactosamine; N-Acetylneuraminate; D-Mannose 6-phosphate; GDP-L-fucose; CDP-glucose; UDP-D-galacturonate; D-Mannose 1-phosphate; N-Acetyl-D-mannosamine; dTDP-4-dehydro-beta-L-rhamnose; dTDP-glucose; UDP-N-acetyl-D-mannosamine; CDP-4-dehydro-6-deoxy-D-glucose; GDP-4-dehydro-6-deoxy-D-mannose; CDP-abequose; UDP-L-iduronate; GDP-6-deoxy-D-talose; GDP-6-deoxy-D-mannose; dTDP-6-deoxy-beta-L-talose; dTDP-L-rhamnose; CDP-3,6-dideoxy-D-glucose; CDP-3,6-dideoxy-D-mannose; UDP-alpha-D-galactofuranose; dTDP-4-amino-4,6-dideoxy-D-glucose; CDP-4-dehydro-3,6-dideoxy-D-glucose; dTDP-4-amino-4,6-dideoxy-D-galactose; N-Acetyl-alpha-D-glucosamine 1-phosphate; UDP-N-acetyl-2-amino-2-deoxy-D-glucuronate; UDP-2-acetamido-4-dehydro-2,6-dideoxyglucose; UDP-2-acetamido-4-amino-2,4,6-trideoxy-alpha-D-glucose; dTDP-4-acetamido-4,6-dideoxy-D-glucose; UDP-N-acetyl-D-mannosaminouronate; dTDP-D-fucose; dTDP-4-oxo-6-deoxy-D-glucose; dTDP-3-oxo-6-deoxy-D-glucose; dTDP-3-amino-3,6-dideoxy-D-glucose; UDP-N-acetyl-D-galactosaminuronic acid; CDP-4-dehydro-3,6-dideoxy-D-glucose epimer; CDP-ascarylose; UDP-2,3-diacetamido-2,3-dideoxy-alpha-D-glucuronate; UDP-2,3-diacetamido-2,3-dideoxy-alpha-D-mannuronate; UDP-2-acetamido-2,6-dideoxy-beta-L-arabino-hexos-4-ulose; dTDP-3-amino-3,6-dideoxy-alpha-D-galactopyranose; dTDP-3-dehydro-6-deoxy-alpha-D-galactopyranose; UDP-4-amino-4,6-dideoxy-N-acetyl-beta-L-altrosamine; UDP-2,4-bis(acetamido)-2,4,6-trideoxy-beta-L-altropyranose; 2,4-Bis(acetamido)-2,4,6-trideoxy-beta-L-altropyranose; Pseudaminic acid; CMP-pseudaminic acid; dTDP-3-acetamido-3,6-dideoxy-alpha-D-galactopyranose; UDP-2-acetamido-3-amino-2,3-dideoxy-alpha-D-glucuronate; UDP-2-acetamido-2-deoxy-alpha-D-ribo-hex-3-uluronate; dTDP-4-acetamido-4,6-dideoxy-alpha-D-galactose; GDP-4-dehydro-3,6-dideoxy-alpha-D-mannose; GDP-beta-L-colitose; GDP-4-amino-4,6-dideoxy-alpha-D-mannose; GDP-4-acetamido-4,6-dideoxy-alpha-D-mannose; dTDP-alpha-D-fucofuranose; UDP-2-acetamido-2,6-dideoxy-beta-L-talose; UDP-2-acetamido-2,6-dideoxy-beta-L-lyxo-4-hexulose; UDP-N-acetyl-beta-L-fucosamine; UDP-2-acetamido-2-deoxy-alpha-D-galacturonamide; UDP-2,3-dideoxy-2-acetamido-3-acetamidino-alpha-D-mannuronic acid; UDP-2-acetamido-4-(D-alanylamino)-2,4,6-trideoxy-alpha-D-glucopyranose; UDP-2-acetamido-4-(D-alanylamino)-2,4,6-trideoxy-alpha-D-mannopyranose; 2-Acetamido-4-(D-alanylamino)-2,4,6-trideoxy-D-mannopyranose; 5-N-Acetyl-7-N-(D-alanyl)-legionaminic acid; CMP-5-N-acetyl-7-N-(D-alanyl)-legionaminic acid; UDP-2,4-diacetamido-2,4,6-trideoxy-beta-L-idose; UDP-2,4-diacetamido-2,4,6-trideoxy-beta-L-gulose; 2,4-Diacetamido-2,4,6-trideoxy-beta-L-gulose; 5,7-Diacetamido-3,5,7,9-tetradeoxy-L-glycero-D-galacto-non-2-ulosonic acid; CMP-5,7-diacetamido-3,5,7,9-tetradeoxy-L-glycero-D-galacto-non-2-ulosonic acid; dTDP-3-acetamido-3,6-dideoxy-alpha-D-glucose; UDP-2-acetamido-2,6-dideoxy-beta-L-mannose; UDP-2-acetamido-2,6-dideoxy-beta-L-glucose; UDP-2-acetamido-2,6-dideoxy-alpha-D-galactose; UDP-2-acetamido-2,6-dideoxy-alpha-D-glucose; UDP-2,6-dideoxy-2-acetamidino-beta-L-galactose; UDP-4-amino-4,6-dideoxy-N-acetyl-beta-L-idosamine; GDP-N-formyl-alpha-D-perosamine; UDP-2-acetamido-4-amino-2,4,6-trideoxy-D-galactose; UDP-2-acetamido-2-deoxy-L-altruronic acid

Modules complete in this genome
- dTDP-L-Rha biosynthesis, Glc-1P => dTDP-L-Rha (M00793)
- GDP-6-deoxy-Tal biosynthesis, GDP-Man => GDP-6-deoxy-Tal (M01019)

Related pathways
- Amino sugar and nucleotide sugar metabolism
